Organism: Candidatus Kinetoplastidibacterium stringomonadis TCC290E. Proteins placed by automatic annotation (unreviewed entries).

Member: thymidylate synthase (EC 2.1.1.45). Genes: thyA (CONE_0305, M1LRB6)
  dUMP + (6R)-5,10-methylene-5,6,7,8-tetrahydrofolate = 7,8-dihydrofolate + dTMP [RHEA:12104]

Pathway: dTTP biosynthesis (pyrimidine metabolism) in Candidatus Kinetoplastidibacterium stringomonadis TCC290E.
